Organism: Ferroglobus placidus DSM 10642, genome GCF_000025505.1 (Euryarchaeota); 1 of 12 orthologous groups of one pathway present.

- AtpE, FoF1-type ATP synthase, membrane subunit c/Archaeal/vacuolar-type H+-ATPase, subunit K (COG0636; EC 7.1.2.2): FERP_RS11550 (WP_012966769.1, 71 aa)
Not found in this genome: AtpA (COG0056), AtpD (COG0055), AtpG (COG0224), AtpH (COG0712), AtpC (COG0355), AtpB (COG0356), AtpF (COG0711), AtpI (COG3312), AtpZ (COG5336), Atp1 (COG5756), AtpR (COG5757)

Pathway or system: FoF1-type ATP synthase.
